Prephenate biosynthesis in Aspergillus candidus

Class: Metabolic intermediate biosynthesis. Proteins placed by automatic annotation (unreviewed entries).

Sub-pathway: prephenate from chorismate
Step 1 of 1: chorismate mutase (EC 5.4.99.5). Genes: BDW47DRAFT_125749 (A0A2I2FBN9)
  chorismate = prephenate [RHEA:13897]
